Organism: Halosegnis rubeus. Proteins placed by automatic annotation (unreviewed entries).

Sub-pathway: protein N(6)-(lipoyl)lysine from octanoyl-[acyl-carrier-protein]
Step 2 of 2: lipoyl synthase (EC 2.8.1.8). Genes: lipA (DM867_03405, A0A5N5UFK1)
  [[Fe-S] cluster scaffold protein carrying a second [4Fe-4S](2+) cluster] + N(6)-octanoyl-L-lysyl-[protein] + 2 oxidized [2Fe-2S]-[ferredoxin] + 2 S-adenosyl-L-methionine + 4 H(+) = [[Fe-S] cluster scaffold protein] + N(6)-[(R)-dihydrolipoyl]-L-lysyl-[protein] + 4 Fe(3+) + 2 hydrogen sulfide + 2 5'-deoxyadenosine + 2 L-methionine + 2 reduced [2Fe-2S]-[ferredoxin] [RHEA:16585]

Pathway: protein lipoylation via endogenous pathway (protein modification) in Halosegnis rubeus.
